Organism: Streptomyces zagrosensis. Proteins placed by automatic annotation (unreviewed entries).

Member: galactokinase (EC 2.7.1.6). Genes: galK (FHS42_005390, A0A7W9QFZ0)
  alpha-D-galactose + ATP = alpha-D-galactose 1-phosphate + ADP + H(+) [RHEA:13553]
Member: UDP-glucose--hexose-1-phosphate uridylyltransferase (EC 2.7.7.12). Genes: FHS42_005392 (A0A7W9QE84)
  alpha-D-galactose 1-phosphate + UDP-alpha-D-glucose = alpha-D-glucose 1-phosphate + UDP-alpha-D-galactose [RHEA:13989]
Member: UDP-glucose 4-epimerase (EC 5.1.3.2). Genes: FHS42_005391 (A0A7W9QDJ1), FHS42_006511 (A0A7W9QHM2), FHS42_003738 (A0A7W9UZ59)
  UDP-alpha-D-glucose = UDP-alpha-D-galactose [RHEA:22168]

Pathway: galactose metabolism (carbohydrate metabolism) in Streptomyces zagrosensis.
